# DNA damage response > DNA repair mechanisms > homologous recombination repair (HR)

Organism: Arabidopsis thaliana
Source: MapMan bin assignment (Mercator4 X4, Ensembl Plants 39)

DNA damage response > DNA repair mechanisms > homologous recombination repair (HR) > DNA resection MRE11-RAD50-NBS1 (MRN) complex (2):
- MRE11 (DNA repair and meiosis protein (Mre11))
- NBS1 (nijmegen breakage syndrome 1)

DNA damage response > DNA repair mechanisms > homologous recombination repair (HR) > auxiliary protein (COM1) (1):
GR1

DNA damage response > DNA repair mechanisms > homologous recombination repair (HR) > exonuclease (EXO1) (2):
AT1G18090 AT1G29630

DNA damage response > DNA repair mechanisms > homologous recombination repair (HR) > MDC1-like repair factor (2):
AT3G21480, AT4G03130

DNA damage response > DNA repair mechanisms > homologous recombination repair (HR) > Smc5-Smc6 complex (8):
MIM, AT1G51130, AT1G34770, SNI1, SMC5, SMC6A, HPY2, AT3G20760

Identifier: 14.5.6
Parent bin: DNA damage response > DNA repair mechanisms
Child terms with annotated genes: DNA damage response > DNA repair mechanisms > homologous recombination repair (HR) > DNA resection MRE11-RAD50-NBS1 (MRN) complex (2); DNA damage response > DNA repair mechanisms > homologous recombination repair (HR) > auxiliary protein (COM1) (1); DNA damage response > DNA repair mechanisms > homologous recombination repair (HR) > exonuclease (EXO1) (2); DNA damage response > DNA repair mechanisms > homologous recombination repair (HR) > MDC1-like repair factor (2); DNA damage response > DNA repair mechanisms > homologous recombination repair (HR) > Smc5-Smc6 complex (8)
